Organism: Aerococcus Group 1 ACS-120-V-Col10a, genome GCF_000193205.1 (Bacilli); 7 of 8 orthologous groups of one pathway present.

- Zwf, Glucose-6-phosphate dehydrogenase (COG0364; EC 1.1.1.49): HMPREF9243_RS07115 (WP_013669838.1, 485 aa)
- Pgl, 6-phosphogluconolactonase (COG0363; EC 3.1.1.31): HMPREF9243_RS08540 (WP_013669058.1, 239 aa)
- Gnd, 6-phosphogluconate dehydrogenase (COG0362; EC 1.1.1.44): HMPREF9243_RS01250 (WP_013669111.1, 475 aa), HMPREF9243_RS06570 (WP_013669844.1, 479 aa)
- Rpe, Ribulose-5-phosphate 3-epimerase (COG0036; EC 5.1.3.1): HMPREF9243_RS01175 (WP_049776706.1, 153 aa), HMPREF9243_RS04830 (WP_013669622.1, 229 aa), HMPREF9243_RS07335 (WP_013669714.1, 215 aa)
- RpiA, Ribose 5-phosphate isomerase A (COG0120; EC 5.3.1.6): HMPREF9243_RS00505 (WP_013668666.1, 230 aa)
- TktA, Transketolase (COG0021; EC 2.2.1.1): HMPREF9243_RS00515 (WP_013670121.1, 665 aa), HMPREF9243_RS01195 (WP_013669243.1, 664 aa)
- TalB, Transaldolase (COG0176; EC 2.2.1.2): HMPREF9243_RS00520 (WP_013669223.1, 215 aa), HMPREF9243_RS01395 (WP_013668667.1, 223 aa)
Not found in this genome: RpiB (COG0698)

Pathway or system: Pentose phosphate pathway.
